# Nutrient uptake > phosphorus assimilation > phosphate uptake > phosphate transporter (PHT1)

Organism: Ceratophyllum demersum
Source: MapMan bin assignment (PLAZA 5.0)

Genes assigned to this bin (7):
CDE02G0438 CDE02G2344 CDE02G2498 CDE06G0658 CDE06G1378 CDE06G2388 CDE06G2394

Identifier: 25.3.2.1
Parent bin: Nutrient uptake > phosphorus assimilation > phosphate uptake
